Organism: Mus musculus (translated from human by orthology)
Evidence: text mining, prediction, high-throughput screens or automatic expansion of pathway diagrams; not curated as such by hand

Text-mined or predicted regulation:
1. Prkacb (cAMP-dependent protein kinase catalytic subunit beta) acts on [this gene product] [NetworKIN; PMID 17570479]
2. Egr2 (E3 SUMO-protein ligase EGR2) represses transcription of [this gene product] [ExTRI, GEREDB; PMID 18203138, 9915863]
3. Jun (Transcription factor Jun) induces transcription of [this gene product] [ARACNe-GTEx, ExTRI, GEREDB, RegNetwork, TRED, DoRothEA confidence D; PMID 11956220, 23632636]
4. Nr2f1 induces transcription of [this gene product] [ExTRI, GEREDB; PMID 10082539, 24227652]
5. Ascl2 (Achaete-scute homolog 2) induces transcription of [this gene product] [GEREDB; PMID 12196582]
6. Egr3 (Early growth response protein 3) represses transcription of [this gene product] [GEREDB; PMID 18203138]
7. Esr1 (Estrogen receptor) induces transcription of [this gene product] [ExTRI, GEREDB; PMID 11335712]
8. Foxo3 (Forkhead box protein O3) induces transcription of [this gene product] [GEREDB; PMID 20862322]
9. Myb induces transcription of [this gene product] [GEREDB, RegNetwork, TRED, DoRothEA confidence D; PMID 11739171]
10. Myc (Myc proto-oncogene protein) induces transcription of [this gene product] [ExTRI; PMID 23277542]
11. Ssrp1 (FACT complex subunit SSRP1) induces transcription of [this gene product] [GEREDB; PMID 17209051]
12. Transcription factors without a cited paper, each regulates transcription of [this gene product]: Bcl11a, Bcl3, Bclaf1, Ccnt2, Gtf2b, Jund, Sin3a, Smarca4, Taf7, Tal1 [ENCODE-proximal]; Cebpa, Ctcf, E2f4, Foxp1, Gata3, Stat1 [PAZAR, DoRothEA confidence D]; E2f7, Irf2, Srebf1, Tcf7, Tfdp1, Usf2, Znf207 [ReMap, DoRothEA confidence D]; Fos [ARACNe-GTEx, PAZAR, DoRothEA confidence D]; Gata2, Znf263 [ENCODE-proximal, PAZAR, DoRothEA confidence D]; Zbtb33 [ENCODE-proximal, ReMap, DoRothEA confidence D]
13. Phosphorylation at Ser378 by Prkacb [KEA; PMID 17570479]

Target: Egr1
Identifier: P08046
Protein name: Early growth response protein 1